One subsystem of AGORA2 Barnesiella intestinihominis ERR1204051, a genome-scale metabolic model of Barnesiella intestinihominis ERR1204051, version 2.01: 106 reactions and 97 genes.

1. Demand for ATP, Cytosolic
   ATP + H2O → ADP + H+ + phosphate  (cytosol)
   MetaNetX MNXR892

2. DNA replication
   → DNA replication  (cytosol)
   Genes: ERR1204051.contigs.RAST.CDS.2645 and ERR1204051.contigs.RAST.CDS.1616 and ERR1204051.contigs.RAST.CDS.1463 and unknown gene and ERR1204051.contigs.RAST.CDS.977 and unknown gene and ERR1204051.contigs.RAST.CDS.2235 and unknown gene and ERR1204051.contigs.RAST.CDS.1145 and unknown gene and ERR1204051.contigs.RAST.CDS.2657 and ERR1204051.contigs.RAST.CDS.528 and ERR1204051.contigs.RAST.CDS.278 and ERR1204051.contigs.RAST.CDS.2606 and ERR1204051.contigs.RAST.CDS.1828 and unknown genes and ERR1204051.contigs.RAST.CDS.30 and ERR1204051.contigs.RAST.CDS.270 and ERR1204051.contigs.RAST.CDS.256 and ERR1204051.contigs.RAST.CDS.514 and (ERR1204051.contigs.RAST.CDS.224 or ERR1204051.contigs.RAST.CDS.788) and unknown gene

3. Protein biosynthesis
   → Protein biosynthesis  (cytosol)
   Genes: ERR1204051.contigs.RAST.CDS.1432 and ERR1204051.contigs.RAST.CDS.1042 and ERR1204051.contigs.RAST.CDS.320 and ERR1204051.contigs.RAST.CDS.295 and ERR1204051.contigs.RAST.CDS.318 and ERR1204051.contigs.RAST.CDS.2403 and ERR1204051.contigs.RAST.CDS.826 and ERR1204051.contigs.RAST.CDS.1998 and ERR1204051.contigs.RAST.CDS.2384 and ERR1204051.contigs.RAST.CDS.442 and ERR1204051.contigs.RAST.CDS.316 and ERR1204051.contigs.RAST.CDS.2392 and ERR1204051.contigs.RAST.CDS.304 and ERR1204051.contigs.RAST.CDS.309 and ERR1204051.contigs.RAST.CDS.2228 and ERR1204051.contigs.RAST.CDS.470 and ERR1204051.contigs.RAST.CDS.315 and ERR1204051.contigs.RAST.CDS.1231 and ERR1204051.contigs.RAST.CDS.2391 and ERR1204051.contigs.RAST.CDS.1527 and ERR1204051.contigs.RAST.CDS.985 and ERR1204051.contigs.RAST.CDS.307 and ERR1204051.contigs.RAST.CDS.1233 and unknown gene and ERR1204051.contigs.RAST.CDS.2227 and ERR1204051.contigs.RAST.CDS.323 and ERR1204051.contigs.RAST.CDS.324 and unknown gene and ERR1204051.contigs.RAST.CDS.297 and ERR1204051.contigs.RAST.CDS.2525 and ERR1204051.contigs.RAST.CDS.311 and ERR1204051.contigs.RAST.CDS.1840 and unknown gene and ERR1204051.contigs.RAST.CDS.833 and ERR1204051.contigs.RAST.CDS.312 and ERR1204051.contigs.RAST.CDS.322 and ERR1204051.contigs.RAST.CDS.317 and ERR1204051.contigs.RAST.CDS.268 and ERR1204051.contigs.RAST.CDS.114 and ERR1204051.contigs.RAST.CDS.1276 and ERR1204051.contigs.RAST.CDS.321 and ERR1204051.contigs.RAST.CDS.1433 and ERR1204051.contigs.RAST.CDS.308 and unknown genes and ERR1204051.contigs.RAST.CDS.306 and ERR1204051.contigs.RAST.CDS.1305 and ERR1204051.contigs.RAST.CDS.1841 and unknown gene and ERR1204051.contigs.RAST.CDS.832 and ERR1204051.contigs.RAST.CDS.313 and ERR1204051.contigs.RAST.CDS.1130 and ERR1204051.contigs.RAST.CDS.2292 and ERR1204051.contigs.RAST.CDS.115 and ERR1204051.contigs.RAST.CDS.314 and ERR1204051.contigs.RAST.CDS.2061 and ERR1204051.contigs.RAST.CDS.327 and ERR1204051.contigs.RAST.CDS.89 and ERR1204051.contigs.RAST.CDS.486 and ERR1204051.contigs.RAST.CDS.945 and ERR1204051.contigs.RAST.CDS.300 and ERR1204051.contigs.RAST.CDS.608 and ERR1204051.contigs.RAST.CDS.1024 and ERR1204051.contigs.RAST.CDS.1758 and ERR1204051.contigs.RAST.CDS.2465 and ERR1204051.contigs.RAST.CDS.298 and ERR1204051.contigs.RAST.CDS.1431 and ERR1204051.contigs.RAST.CDS.2225 and ERR1204051.contigs.RAST.CDS.326 and ERR1204051.contigs.RAST.CDS.1757 and ERR1204051.contigs.RAST.CDS.2393 and ERR1204051.contigs.RAST.CDS.310 and ERR1204051.contigs.RAST.CDS.1839 and ERR1204051.contigs.RAST.CDS.299 and ERR1204051.contigs.RAST.CDS.319 and ERR1204051.contigs.RAST.CDS.305 and ERR1204051.contigs.RAST.CDS.2693

4. RNA transcription
   → RNA transcription  (cytosol)
   Genes: unknown gene and ERR1204051.contigs.RAST.CDS.2394 and unknown genes and ERR1204051.contigs.RAST.CDS.1558 and ERR1204051.contigs.RAST.CDS.296 and ERR1204051.contigs.RAST.CDS.2717 and ERR1204051.contigs.RAST.CDS.558 and unknown gene and ERR1204051.contigs.RAST.CDS.2395 and ERR1204051.contigs.RAST.CDS.1270 and ERR1204051.contigs.RAST.CDS.1479 and ERR1204051.contigs.RAST.CDS.549

Boundary reactions, cytosol, leaves the system: 4-Hydroxy-benzyl alcohol; 5-deoxyribose.

Boundary reactions, cytosol, both ways: 4,5-dihydroxy-2,3-pentanedione; Produced biomass.

Boundary reactions, extracellular space, both ways: (S)-propane-1,2-diol; meso-2,6-Diaminoheptanedioate; protein-linked serine or threonine residue (O-glycosylation site); T antigen (core 1); Tn antigen; Acetate; N-acetyl-D-galactosamine; N-acetyl-D-glucosamine; N-acetylneuraminate; Adenosine; Adenosylcobalamin; L-arabinose; Arabinotriose; L-arginine; calcium(2+); Cob(I)alamin; Cob(II)alamin; Cadmium; cellobiose; Citrate; Chloride; Carbon dioxide; Co2+; Core 2; Core 3; Core 4; Core 5; Core 6; Core 7; Core 8; chromate; Cu2+; Cytidine; 2-deoxyadenosine; Deoxycytidine; laurate; Deoxyguanosine; Deoxyinosine; disialyl-T antigen; Deoxyuridine; F1alpha; Fe2+; Fe3+; Folate; Formate; Fumarate; D-Galactose; D-Glucosamine; D-glucose; L-glutamate; Glycerol; Glycerol 3-phosphate; GlcNAc-alpha-1,4-Core 1; GlcNAc-alpha-1,4-Core 2; Guanosine; Oxidized glutathione; proton; Water; Hydrogen sulfide; Hg2+; Inosine; potassium; Lactose; L-leucine; L-lysine; Maltose; D-Mannose; mannotriose (beta-1,4); magnesium; Mn2+; Menaquinone 7; Sodium; Nicotinate; Ammonium; O2; octadecanoate (n-C18:0); Lead; Protoheme; hydrogenphosphate; Diphosphate; Putrescine; Riboflavin; L-Rhamnose; sialyl-T antigen; sialyl-Tn antigen; L-serine; Siroheme; sulfate; Spermidine; Succinate; L-threonine; Thymidine; L-tryptophan; tetradecanoate (n-C14:0); Urea; Uridine; aldehydo-D-xylose; Zinc.

Subsystem: Exchange/demand reaction